Organism: Glycine max
Source: MapMan bin assignment (MapMan store resource 533)

Genes assigned to this bin (7):
- LOC100783525 (proline transporter 1)
- LOC100782983 (proline transporter 1)
- LOC100778997 (proline transporter 1)
- LOC100816930 (proline transporter 1)
- LOC100784554 (proline transporter 1)
- glyma.17g125600
- LOC100500168 (proline transporter 1-like protein)

MapMan bin: Amino acid metabolism > glutamate group amino acid biosynthesis > glutamate-derived amino acids > proline > proline transporter (ProT)
Identifier: 4.1.1.4.3
Parent bin: Amino acid metabolism > glutamate group amino acid biosynthesis > glutamate-derived amino acids > proline
